A KEGG organism pathway
Organism: Mus pahari (shrew mouse) (Eukaryotes > Animals > Mammals > Rodents)
Projected from a reference pathway through KEGG orthologs, so not all of it need apply to this organism.

Interactions and regulation (reference wiring, genes placed by orthology)
- Crb2/Crb1 binds Crb2/Crb1.
- Pard3 binds Pard6a/Pard6b/Pard6g.
- Pard6a/Pard6b/Pard6g binds Prkcz.

Genes
- Crb2 (110318424): protein crumbs homolog 2 [K16681]
- Crb1 (110321774): protein crumbs homolog 1 isoform X1 [K16681]
- Pard3 (110337655): partitioning defective 3 homolog isoform X1 [K04237]
- Pard6a (110337228): partitioning defective 6 homolog alpha isoform X1 [K06093]
- Pard6b (110318782): partitioning defective 6 homolog beta [K06093]
- Pard6g (110333218): partitioning defective 6 homolog gamma [K06093]
- Prkcz (110322937): protein kinase [K18952; EC 2.7.11.13]

This pathway is Hippo signaling pathway - Mus pahari (shrew mouse).
KEGG pathway mpah04390
Class: Environmental Information Processing > Signal transduction

Hippo signaling is an evolutionarily conserved signaling pathway that controls organ size from flies to humans. In humans and mice, the pathway consists of the MST1 and MST2 kinases, their cofactor Salvador and LATS1 and LATS2. In response to high cell densities, activated LATS1/2 phosphorylates the transcriptional coactivators YAP and TAZ, promoting its cytoplasmic localization, leading to cell apoptosis and restricting organ size overgrowth. When the Hippo pathway is inactivated at low cell density, YAP/TAZ translocates into the nucleus to bind to the transcription enhancer factor (TEAD/TEF) family of transcriptional factors to promote cell growth and proliferation. YAP/TAZ also interacts with other transcriptional factors or signaling molecules, by which Hippo pathway-mediated processes are interconnected with those of other key signaling cascades, such as those mediated by TGF-beta and Wnt growth factors.

Related pathways
- Ubiquitin mediated proteolysis; Wnt signaling pathway; TGF-beta signaling pathway; Adherens junction; Tight junction
